Glycerol degradation via glycerol kinase pathway in Corynebacterium pseudopelargi

Class: Polyol metabolism. Proteins placed by automatic annotation (unreviewed entries).

Sub-pathway: sn-glycerol 3-phosphate from glycerol
Step 1 of 1: glycerol kinase (EC 2.7.1.30). Genes: glpK (CPPEL_05960, A0A3G6IU83)
  glycerol + ATP = sn-glycerol 3-phosphate + ADP + H(+) [RHEA:21644]
